Pathway: RNA degradation - Neptunomonas phycophila Scap09
KEGG pathway nphy03018
Organism: Neptunomonas phycophila Scap09 (Prokaryotes > Bacteria > other Gammaproteobacteria > Oceanospirillales)
Derived from the reference map by orthology, which does not show that the pathway is active here.
Only part of this genome's gene assignments is listed here.
Class: Genetic Information Processing > Folding, sorting and degradation

## Genes
* rho (FLM49_00220): transcription termination factor Rho [K03628]
